Pathway: Kennedy's disease pathway
Species: Pan paniscus
Database: Rat Genome Database Pathway Ontology annotations
Description: An inherited neurodegenerative disease caused by an expanded polyglutamine (polyQ) tract. Various pathways are disrupted and contribute to the manifestation of the condition.
Identifier: PW:0000172
Synonyms: Kennedy disease pathway; spinal bulbar muscular atrophy pathway; spinobulbar muscular atrophy disease pathway; spinobulbar muscular atrophy pathway; X-Linked Bulbo-Spinal Atrophy pathway; X-linked Spinal and Bulbar Muscular Atrophy pathway
Parent terms: is a polyglutamine repeat pathway
Evidence codes: ISO sequence orthology

Genes annotated directly (1):
- AR (androgen receptor): ISO PMID:12372281
